Riboflavin biosynthesis in Methylotuvimicrobium alcaliphilum 20Z

Class: Cofactor biosynthesis. Proteins placed by automatic annotation (unreviewed entries).

Sub-pathway: 2-hydroxy-3-oxobutyl phosphate from D-ribulose 5-phosphate
Step 1 of 1: 3,4-dihydroxy-2-butanone-4-phosphate synthase (EC 4.1.99.12). Genes: ribAB (MEALZ_2917, G4T152)
  D-ribulose 5-phosphate = (2S)-2-hydroxy-3-oxobutyl phosphate + formate + H(+) [RHEA:18457]

Sub-pathway: 5-amino-6-(D-ribitylamino)uracil from GTP
Step 1 of 4: GTP cyclohydrolase II (EC 3.5.4.25). Genes: ribA (MEALZ_3560, G4SVY3), ribA (MEALZ_0717, G4T1J0)
  GTP + 4 H2O = 2,5-diamino-6-hydroxy-4-(5-phosphoribosylamino)-pyrimidine + formate + 2 phosphate + 3 H(+) [RHEA:23704]
Step 2 of 4: diaminohydroxyphosphoribosylaminopyrimidine deaminase (EC 3.5.4.26); 5-amino-6-(5-phosphoribosylamino)uracil reductase (EC 1.1.1.193). Genes: ribD (MEALZ_2919, G4T154)
  2,5-diamino-6-hydroxy-4-(5-phosphoribosylamino)-pyrimidine + H2O + H(+) = 5-amino-6-(5-phospho-D-ribosylamino)uracil + NH4(+) [RHEA:21868]
  5-amino-6-(5-phospho-D-ribitylamino)uracil + NADP(+) = 5-amino-6-(5-phospho-D-ribosylamino)uracil + NADPH + H(+) [RHEA:17845]

Sub-pathway: riboflavin from 2-hydroxy-3-oxobutyl phosphate and 5-amino-6-(D-ribitylamino)uracil
Step 1 of 2: 6,7-dimethyl-8-ribityllumazine synthase (EC 2.5.1.78). Genes: ribH (MEALZ_2916, G4T151)
  (2S)-2-hydroxy-3-oxobutyl phosphate + 5-amino-6-(D-ribitylamino)uracil = 6,7-dimethyl-8-(1-D-ribityl)lumazine + phosphate + 2 H2O + H(+) [RHEA:26152]
